Fatty acid degradation - Alkalihalobacillus sp. LMS39
KEGG pathway alkl00071
Organism: Alkalihalobacillus sp. LMS39 (Prokaryotes > Bacteria > Bacilli > Alkalihalobacillus)
Derived from the reference map by orthology, which does not show that the pathway is active here.
Class: Metabolism > Lipid metabolism

## beta-Oxidation (module M00087, complete in this genome)
1) Palmitoyl-CoA => trans-Hexadec-2-enoyl-CoA. Palmitoyl-CoA + FAD <=> trans-Hexadec-2-enoyl-CoA + FADH2 (R01279, EC 1.3.8.7). Catalysed by acyl-CoA dehydrogenase: MM271_08600.
2) trans-Hexadec-2-enoyl-CoA <=> (S)-3-Hydroxyhexadecanoyl-CoA. (S)-3-Hydroxyhexadecanoyl-CoA <=> trans-Hexadec-2-enoyl-CoA + H2O (R04738, EC 4.2.1.17). Catalysed by enoyl-CoA hydratase: MM271_14565; enoyl-CoA hydratase: MM271_19625.
3) (S)-3-Hydroxyhexadecanoyl-CoA <=> 3-Oxopalmitoyl-CoA. (S)-3-Hydroxyhexadecanoyl-CoA + NAD+ <=> 3-Oxopalmitoyl-CoA + NADH + H+ (R04737, EC 1.1.1.35). Catalysed by 3-hydroxyacyl-CoA dehydrogenase: MM271_21355.
4) 3-Oxopalmitoyl-CoA <=> Tetradecanoyl-CoA + Acetyl-CoA. Tetradecanoyl-CoA + Acetyl-CoA <=> CoA + 3-Oxopalmitoyl-CoA (R03991, EC 2.3.1.16). Catalysed by acetyl-CoA acyltransferase: MM271_21350.
5) Tetradecanoyl-CoA => trans-Tetradec-2-enoyl-CoA. Tetradecanoyl-CoA + FAD <=> trans-Tetradec-2-enoyl-CoA + FADH2 (R03990, EC 1.3.8.7). Catalysed by acyl-CoA dehydrogenase: MM271_08600.
6) trans-Tetradec-2-enoyl-CoA <=> (S)-3-Hydroxytetradecanoyl-CoA. (S)-3-Hydroxytetradecanoyl-CoA <=> trans-Tetradec-2-enoyl-CoA + H2O (R04740, EC 4.2.1.17). Catalysed by enoyl-CoA hydratase: MM271_14565; enoyl-CoA hydratase: MM271_19625.
7) (S)-3-Hydroxytetradecanoyl-CoA <=> 3-Oxotetradecanoyl-CoA. (S)-3-Hydroxytetradecanoyl-CoA + NAD+ <=> 3-Oxotetradecanoyl-CoA + NADH (R04739, EC 1.1.1.35). Catalysed by 3-hydroxyacyl-CoA dehydrogenase: MM271_21355.
8) 3-Oxotetradecanoyl-CoA <=> Lauroyl-CoA + Acetyl-CoA. Lauroyl-CoA + Acetyl-CoA <=> CoA + 3-Oxotetradecanoyl-CoA (R03858, EC 2.3.1.16). Catalysed by acetyl-CoA acyltransferase: MM271_21350.
9) Lauroyl-CoA => 2-trans-Dodecenoyl-CoA. Lauroyl-CoA + FAD <=> 2-trans-Dodecenoyl-CoA + FADH2 (R03857, EC 1.3.8.7). Catalysed by acyl-CoA dehydrogenase: MM271_08600.
10) 2-trans-Dodecenoyl-CoA <=> (S)-3-Hydroxydodecanoyl-CoA. (S)-3-Hydroxydodecanoyl-CoA <=> 2-trans-Dodecenoyl-CoA + H2O (R04170, EC 4.2.1.17). Catalysed by enoyl-CoA hydratase: MM271_14565; enoyl-CoA hydratase: MM271_19625.
11) (S)-3-Hydroxydodecanoyl-CoA <=> 3-Oxododecanoyl-CoA. (S)-3-Hydroxydodecanoyl-CoA + NAD+ <=> 3-Oxododecanoyl-CoA + NADH + H+ (R04741, EC 1.1.1.35). Catalysed by 3-hydroxyacyl-CoA dehydrogenase: MM271_21355.
12) 3-Oxododecanoyl-CoA <=> Decanoyl-CoA + Acetyl-CoA. Decanoyl-CoA + Acetyl-CoA <=> CoA + 3-Oxododecanoyl-CoA (R04742, EC 2.3.1.16). Catalysed by acetyl-CoA acyltransferase: MM271_21350.
13) Decanoyl-CoA => trans-Dec-2-enoyl-CoA. Decanoyl-CoA + FAD <=> trans-Dec-2-enoyl-CoA + FADH2 (R04754, EC 1.3.8.7). Catalysed by acyl-CoA dehydrogenase: MM271_08600.
14) trans-Dec-2-enoyl-CoA <=> (S)-Hydroxydecanoyl-CoA. (S)-Hydroxydecanoyl-CoA <=> trans-Dec-2-enoyl-CoA + H2O (R04744, EC 4.2.1.17). Catalysed by enoyl-CoA hydratase: MM271_14565; enoyl-CoA hydratase: MM271_19625.
15) (S)-Hydroxydecanoyl-CoA <=> 3-Oxodecanoyl-CoA. (S)-Hydroxydecanoyl-CoA + NAD+ <=> 3-Oxodecanoyl-CoA + NADH + H+ (R04743, EC 1.1.1.35). Catalysed by 3-hydroxyacyl-CoA dehydrogenase: MM271_21355.
16) 3-Oxodecanoyl-CoA <=> Octanoyl-CoA + Acetyl-CoA. Octanoyl-CoA + Acetyl-CoA <=> CoA + 3-Oxodecanoyl-CoA (R03778, EC 2.3.1.16). Catalysed by acetyl-CoA acyltransferase: MM271_21350.
17) Octanoyl-CoA => trans-Oct-2-enoyl-CoA. Octanoyl-CoA + FAD <=> trans-Oct-2-enoyl-CoA + FADH2 (R03777, EC 1.3.8.7). Catalysed by acyl-CoA dehydrogenase: MM271_08600.
18) trans-Oct-2-enoyl-CoA <=> (S)-3-Hydroxyoctanoyl-CoA. (S)-3-Hydroxyoctanoyl-CoA <=> trans-Oct-2-enoyl-CoA + H2O (R04746, EC 4.2.1.17). Catalysed by enoyl-CoA hydratase: MM271_14565; enoyl-CoA hydratase: MM271_19625.
19) (S)-3-Hydroxyoctanoyl-CoA <=> 3-Oxooctanoyl-CoA. (S)-3-Hydroxyoctanoyl-CoA + NAD+ <=> 3-Oxooctanoyl-CoA + NADH + H+ (R04745, EC 1.1.1.35). Catalysed by 3-hydroxyacyl-CoA dehydrogenase: MM271_21355.
20) 3-Oxooctanoyl-CoA <=> Hexanoyl-CoA + Acetyl-CoA. Hexanoyl-CoA + Acetyl-CoA <=> CoA + 3-Oxooctanoyl-CoA (R04747, EC 2.3.1.16). Catalysed by acetyl-CoA acyltransferase: MM271_21350.
21) Hexanoyl-CoA => trans-Hex-2-enoyl-CoA. Hexanoyl-CoA + FAD <=> trans-Hex-2-enoyl-CoA + FADH2 (R04751, EC 1.3.8.1, 1.3.8.7). Catalysed by butyryl-CoA dehydrogenase: MM271_22865; acyl-CoA dehydrogenase: MM271_08600.
22) trans-Hex-2-enoyl-CoA <=> (S)-Hydroxyhexanoyl-CoA. (S)-Hydroxyhexanoyl-CoA <=> trans-Hex-2-enoyl-CoA + H2O (R04749, EC 4.2.1.17). Catalysed by enoyl-CoA hydratase: MM271_14565.
23) (S)-Hydroxyhexanoyl-CoA <=> 3-Oxohexanoyl-CoA. (S)-Hydroxyhexanoyl-CoA + NAD+ <=> 3-Oxohexanoyl-CoA + NADH + H+ (R04748, EC 1.1.1.35). Catalysed by 3-hydroxyacyl-CoA dehydrogenase: MM271_21355.
24) 3-Oxohexanoyl-CoA <=> Butanoyl-CoA + Acetyl-CoA. Acetyl-CoA + Butanoyl-CoA <=> CoA + 3-Oxohexanoyl-CoA (R01177, EC 2.3.1.16, 2.3.1.9). Catalysed by acetyl-CoA C-acetyltransferase: MM271_08615, MM271_17980, MM271_22880; acetyl-CoA acyltransferase: MM271_21350.
25) Butanoyl-CoA => Crotonoyl-CoA. Butanoyl-CoA + FAD <=> FADH2 + Crotonoyl-CoA (R01175, EC 1.3.8.1, 1.3.8.7). Catalysed by butyryl-CoA dehydrogenase: MM271_22865; acyl-CoA dehydrogenase: MM271_08600.
26) Crotonoyl-CoA <=> (S)-3-Hydroxybutanoyl-CoA. (S)-3-Hydroxybutanoyl-CoA <=> Crotonoyl-CoA + H2O (R03026, EC 4.2.1.17). Catalysed by enoyl-CoA hydratase: MM271_14565; enoyl-CoA hydratase: MM271_19625.
27) (S)-3-Hydroxybutanoyl-CoA <=> Acetoacetyl-CoA. (S)-3-Hydroxybutanoyl-CoA + NAD+ <=> Acetoacetyl-CoA + NADH + H+ (R01975, EC 1.1.1.35). Catalysed by 3-hydroxyacyl-CoA dehydrogenase: MM271_21355.
28) Acetoacetyl-CoA <=> Acetyl-CoA. 2 Acetyl-CoA <=> CoA + Acetoacetyl-CoA (R00238, EC 2.3.1.16, 2.3.1.9). Catalysed by acetyl-CoA C-acetyltransferase: MM271_08615, MM271_17980, MM271_22880; acetyl-CoA acyltransferase: MM271_21350.

## Further reactions
* Hexadecanoic acid <=> Palmitoyl-CoA. ATP + Hexadecanoic acid + CoA <=> AMP + Palmitoyl-CoA + Diphosphate (R01280, EC 6.2.1.3). Catalysed by long-chain-fatty-acid---CoA ligase: MM271_03495, MM271_08605, MM271_19635, MM271_19650.
* Acyl-carrier protein + Long-chain fatty acid <=> Long-chain acyl-[acyl-carrier protein]. ATP + Long-chain fatty acid + Acyl-carrier protein <=> AMP + Diphosphate + Long-chain acyl-[acyl-carrier protein] (R01406, EC 6.2.1.20). Catalysed by acyl-[acyl-carrier-protein]-phospholipid O-acyltransferase / long-chain-fatty-acid--[acyl-carrier-protein] ligase: MM271_15175.
* Primary alcohol <=> Aldehyde. Primary alcohol + NAD+ <=> Aldehyde + NADH + H+ (R00623, EC 1.1.1.1). Catalysed by S-(hydroxymethyl)glutathione dehydrogenase / alcohol dehydrogenase: MM271_08230; acetaldehyde dehydrogenase / alcohol dehydrogenase: adhE (MM271_15000).
* Aldehyde <=> Fatty acid. Aldehyde + NAD+ + H2O <=> Fatty acid + NADH + H+ (R00631, EC 1.2.1.3). Catalysed by aldehyde dehydrogenase (NAD+): MM271_14745.

## Compounds on the reference map, across all species
CoA; Acetyl-CoA; Aldehyde; Butanoyl-CoA; Palmitoyl-CoA; Fatty acid; Primary alcohol; Acyl-carrier protein; Hexadecanoic acid; Acetoacetyl-CoA; Reduced rubredoxin; Oxidized rubredoxin; Glutarate; Hexadecanal; Glutaryl-CoA; Long-chain fatty acid; 1-Hexadecanol; Crotonoyl-CoA; (S)-3-Hydroxybutanoyl-CoA; Alkane; Lauroyl-CoA; Octanoyl-CoA; Tetradecanoyl-CoA; L-Palmitoylcarnitine; 2-trans-Dodecenoyl-CoA; omega-Hydroxy fatty acid; (R)-3-Hydroxybutanoyl-CoA; alpha-Hydroxy fatty acid; (S)-3-Hydroxyhexadecanoyl-CoA; 3-Oxopalmitoyl-CoA; (S)-3-Hydroxytetradecanoyl-CoA; 3-Oxotetradecanoyl-CoA; (S)-3-Hydroxydodecanoyl-CoA; 3-Oxododecanoyl-CoA; (S)-Hydroxydecanoyl-CoA; 3-Oxodecanoyl-CoA; (S)-3-Hydroxyoctanoyl-CoA; 3-Oxooctanoyl-CoA; (S)-Hydroxyhexanoyl-CoA; 3-Oxohexanoyl-CoA; Hexanoyl-CoA; trans-Hex-2-enoyl-CoA; trans-Hexadec-2-enoyl-CoA; trans-Tetradec-2-enoyl-CoA; Decanoyl-CoA; trans-Dec-2-enoyl-CoA; trans-Oct-2-enoyl-CoA; trans,cis-Lauro-2,6-dienoyl-CoA; cis,cis-3,6-Dodecadienoyl-CoA; Long-chain acyl-[acyl-carrier protein]

## Modules complete in this genome
* beta-Oxidation, acyl-CoA synthesis (M00086)
* beta-Oxidation (M00087)

## Related pathways
* Citrate cycle (TCA cycle); Fatty acid biosynthesis; Glycerolipid metabolism; Glyoxylate and dicarboxylate metabolism; Butanoate metabolism
